Organism: Mus caroli. Proteins placed by automatic annotation (unreviewed entries).

Sub-pathway: AMP from 3',5'-cyclic AMP
Step 1 of 1: 3',5'-cyclic-AMP phosphodiesterase (EC 3.1.4.53). Genes: Pde4b (A0A6P5PGU0), Pde4c (A0A6P5Q9N3), Pde4a (A0A6P5QAP5), Pde4d (A0A6P5QPJ3), Pde8b (A0A6P5QYM6)
  3',5'-cyclic AMP + H2O = AMP + H(+) [RHEA:25277]

Not placed at a step:
Other members. Genes: Pde8a (A0A6P5PXW9)

Pathway: 3',5'-cyclic AMP degradation (purine metabolism) in Mus caroli.
